Hydrogen sulfide biosynthesis in Ralstonia insidiosa

Class: Sulfur metabolism. Proteins placed by automatic annotation (unreviewed entries).

Sub-pathway: sulfite from sulfate
Step 1 of 3: sulfate adenylyltransferase (EC 2.7.7.4). Genes: cysD (A9Y76_20455, A0A192A3S8)
  sulfate + ATP + H(+) = adenosine 5'-phosphosulfate + diphosphate [RHEA:18133]
Step 1 of 3: sulfate adenylyltransferase (EC 2.7.7.4); adenylyl-sulfate kinase (EC 2.7.1.25). Genes: cysN (A9Y76_20460, A0A192A3R3)
  sulfate + ATP + H(+) = adenosine 5'-phosphosulfate + diphosphate [RHEA:18133]
  adenosine 5'-phosphosulfate + ATP = 3'-phosphoadenylyl sulfate + ADP + H(+) [RHEA:24152]
Step 2 of 3: adenylyl-sulfate kinase (EC 2.7.1.25). Genes: cysC (A9Y76_19190, A0A192A339)
  adenosine 5'-phosphosulfate + ATP = 3'-phosphoadenylyl sulfate + ADP + H(+) [RHEA:24152]
